D-Amino acid metabolism - Acidothermus cellulolyticus
KEGG pathway ace00470
Organism: Acidothermus cellulolyticus (Prokaryotes > Bacteria > Actinomycetota > Acidothermus)
Genes are placed on KEGG's reference pathway by orthology. The organism may not use every step.
Class: Metabolism > Metabolism of other amino acids

Reactions:
L-Alanine <=> D-Alanine (R00401, EC 5.1.1.1). Catalysed by alanine racemase: Acel_0355.
D-Alanine => D-Alanyl-D-alanine. ATP + 2 D-Alanine <=> ADP + Orthophosphate + D-Alanyl-D-alanine (R01150, EC 6.3.2.4). Catalysed by D-alanine-D-alanine ligase: Acel_1586, Acel_2153.
D-Glutamine => D-Glutamate. D-Glutamine + H2O <=> D-Glutamate + Ammonia (R01579, EC 3.5.1.2). Catalysed by phosphoribosylformylglycinamidine synthase subunit PurQ / glutaminase: Acel_2075.
D-Glutamate => UDP-N-acetylmuramoyl-L-alanyl-D-glutamate. ATP + UDP-N-acetylmuramoyl-L-alanine + D-Glutamate <=> ADP + Orthophosphate + UDP-N-acetylmuramoyl-L-alanyl-D-glutamate (R02783, EC 6.3.2.9). Catalysed by UDP-N-acetylmuramoylalanine--D-glutamate ligase: Acel_1008.
L-Glutamate <=> D-Glutamate (R00260, EC 5.1.1.3). Catalysed by glutamate racemase: Acel_1686.
LL-2,6-Diaminoheptanedioate <=> meso-2,6-Diaminoheptanedioate (R02735, EC 5.1.1.7). Catalysed by diaminopimelate epimerase: Acel_1483.
meso-2,6-Diaminoheptanedioate => L-Lysine. meso-2,6-Diaminoheptanedioate <=> L-Lysine + CO2 (R00451, EC 4.1.1.20). Catalysed by diaminopimelate decarboxylase: Acel_0629.
